A KEGG organism pathway
Organism: Candidatus Cytomitobacter primus (Prokaryotes > Bacteria > Alphaproteobacteria > Cytomitobacter)
Genes are placed on KEGG's reference pathway by orthology. The organism may not use every step.

[Reactions]
  Malonyl-CoA + Acyl-carrier protein => Malonyl-[acyl-carrier protein]. Malonyl-CoA + Acyl-carrier protein <=> CoA + Malonyl-[acyl-carrier protein] (R01626, EC 2.3.1.39). Catalysed by [acyl-carrier-protein] S-malonyltransferase: FZC34_00820.
  Apo-[acyl-carrier protein] => Acyl-carrier protein. CoA + Apo-[acyl-carrier protein] <=> Adenosine 3',5'-bisphosphate + Acyl-carrier protein (R01625, EC 2.7.8.7). Catalysed by holo-[acyl-carrier protein] synthase: FZC34_01660.

[Other genes on the map]
  acpP (FZC34_02120): (GenBank) acyl carrier protein [K02078]

Name of this pathway: Mycolic acid biosynthesis - Candidatus Cytomitobacter primus
KEGG pathway cpri00074
Class: Metabolism > Lipid metabolism
